MapMan bin: RNA biosynthesis > RNA polymerase I-dependent transcription > basal transcription factor (TFIa/RRN3)
Species: Secale cereale
Database: MapMan bin assignment (PLAZA 5.0)
Identifier: 15.2.1
Parent bin: RNA biosynthesis > RNA polymerase I-dependent transcription

Genes assigned to this bin (4):
- GWHGASIY028496
- GWHGASIY031646
- GWHGASIY040975
- GWHGASIY035617
